Cholesterol biosynthesis in Laticauda laticaudata

Class: Steroid biosynthesis. Proteins placed by automatic annotation (unreviewed entries).

Member: Delta(14)-sterol reductase (EC 1.3.1.70). Genes: LBR (A0A8C5WUP4)
  4,4-dimethyl-5alpha-cholesta-8,24-dien-3beta-ol + NADP(+) = 4,4-dimethyl-5alpha-cholesta-8,14,24-trien-3beta-ol + NADPH + H(+) [RHEA:18561]
  4,4-dimethyl-8,14-cholestadien-3beta-ol + NADPH + H(+) = 4,4-dimethyl-5alpha-cholest-8-en-3beta-ol + NADP(+) [RHEA:46812]
  5alpha-cholest-8,14-dien-3beta-ol + NADPH + H(+) = 5alpha-cholest-8-en-3beta-ol + NADP(+) [RHEA:46456]
Member: diphosphomevalonate decarboxylase (EC 4.1.1.33). Genes: MVD (A0A8C5RW93)
  (R)-5-diphosphomevalonate + ATP = isopentenyl diphosphate + ADP + CO2 + phosphate [RHEA:23732]
Member: 7-dehydrocholesterol reductase (EC 1.3.1.21). Genes: DHCR7 (A0A8C5S5J0)
  cholesterol + NADP(+) = 7-dehydrocholesterol + NADPH + H(+) [RHEA:23984]
  7-dehydrodesmosterol + NADPH + H(+) = desmosterol + NADP(+) [RHEA:46740]
Member: Delta(14)-sterol reductase (EC 1.3.1.70). Genes: LBR (A0A8C5S7B4)
  5alpha-cholest-8,14-dien-3beta-ol + NADPH + H(+) = 5alpha-cholest-8-en-3beta-ol + NADP(+) [RHEA:46456]
  4,4-dimethyl-5alpha-cholesta-8,24-dien-3beta-ol + NADP(+) = 4,4-dimethyl-5alpha-cholesta-8,14,24-trien-3beta-ol + NADPH + H(+) [RHEA:18561]
  4,4-dimethyl-8,14-cholestadien-3beta-ol + NADPH + H(+) = 4,4-dimethyl-5alpha-cholest-8-en-3beta-ol + NADP(+) [RHEA:46812]
Member: Delta(14)-sterol reductase (EC 1.3.1.70). Genes: TM7SF2 (A0A8C5T1S8)
  4,4-dimethyl-8,14-cholestadien-3beta-ol + NADPH + H(+) = 4,4-dimethyl-5alpha-cholest-8-en-3beta-ol + NADP(+) [RHEA:46812]
  5alpha-cholest-8,14-dien-3beta-ol + NADPH + H(+) = 5alpha-cholest-8-en-3beta-ol + NADP(+) [RHEA:46456]
  4,4-dimethyl-5alpha-cholesta-8,24-dien-3beta-ol + NADP(+) = 4,4-dimethyl-5alpha-cholesta-8,14,24-trien-3beta-ol + NADPH + H(+) [RHEA:18561]
